A KEGG organism pathway
Organism: Yimella sp. cx-51 (Prokaryotes > Bacteria > Actinomycetota > Yimella)
Projected from a reference pathway through KEGG orthologs, so not all of it need apply to this organism.

Reaction sequence 1:
(1) L-Aspartate => Iminoaspartate. L-Aspartate + Oxygen <=> Iminoaspartate + Hydrogen peroxide (R00481, EC 1.4.3.16). Catalysed by L-aspartate oxidase: J5M86_05720.
(2) Iminoaspartate => Quinolinate. Quinolinate + 2 H2O + Orthophosphate <=> Iminoaspartate + Glycerone phosphate (R04292, EC 2.5.1.72). Catalysed by quinolinate synthase: nadA (J5M86_05725).
(3) Quinolinate => Nicotinate D-ribonucleotide. Nicotinate D-ribonucleotide + Diphosphate + CO2 <=> Quinolinate + 5-Phospho-alpha-D-ribose 1-diphosphate (R03348, EC 2.4.2.19). Catalysed by nicotinate-nucleotide pyrophosphorylase (carboxylating): nadC (J5M86_05715).
(4) Nicotinate D-ribonucleotide <=> Deamino-NAD+. ATP + Nicotinate D-ribonucleotide <=> Diphosphate + Deamino-NAD+ (R03005, EC 2.7.7.1, 2.7.7.18). Catalysed by nicotinate-nucleotide adenylyltransferase: nadD (J5M86_05575); HTH-type transcriptional regulator, transcriptional repressor of NAD biosynthesis genes: J5M86_14675.
(5) Deamino-NAD+ => NAD+. ATP + Deamino-NAD+ + L-Glutamine + H2O <=> AMP + Diphosphate + NAD+ + L-Glutamate (R00257, EC 6.3.5.1). Catalysed by NAD+ synthase (glutamine-hydrolysing): J5M86_13595.

Further reactions:
  Succinate semialdehyde => Succinate. Succinate semialdehyde + NAD+ + H2O <=> Succinate + NADH + H+ (R00713, EC 1.2.1.16). Catalysed by succinate-semialdehyde dehydrogenase / glutarate-semialdehyde dehydrogenase: J5M86_03540, J5M86_05320.
  Succinate semialdehyde => Succinate. Succinate semialdehyde + NADP+ + H2O <=> Succinate + NADPH + H+ (R00714, EC 1.2.1.16, 1.2.1.79). Catalysed by succinate-semialdehyde dehydrogenase / glutarate-semialdehyde dehydrogenase: J5M86_03540, J5M86_05320.
  Nicotinate D-ribonucleotide <=> Nicotinate. Nicotinate D-ribonucleotide + Diphosphate + ADP + Orthophosphate <=> Nicotinate + 5-Phospho-alpha-D-ribose 1-diphosphate + ATP + H2O + H+ (R01724, EC 6.3.4.21). Catalysed by nicotinate phosphoribosyltransferase: J5M86_04760.
  Nicotinate D-ribonucleotide => Nicotinate D-ribonucleoside. Nicotinate D-ribonucleotide + H2O <=> Nicotinate D-ribonucleoside + Orthophosphate (R03346, EC 3.1.3.5). Catalysed by 5'-nucleotidase: J5M86_12175; 5'-nucleotidase: J5M86_03800; 5'/3'-nucleotidase: J5M86_00675.
  Nicotinate D-ribonucleoside <=> Nicotinate. Nicotinate D-ribonucleoside + Orthophosphate <=> Nicotinate + alpha-D-Ribose 1-phosphate + H+ (R02295, EC 2.4.2.1). Catalysed by purine-nucleoside phosphorylase: J5M86_03975.
  Deamino-NAD+ => Nicotinate D-ribonucleotide. Deamino-NAD+ + H2O <=> AMP + Nicotinate D-ribonucleotide (R03004, EC 3.6.1.22). Catalysed by NAD+ diphosphatase: nudC (J5M86_10995).
  Nicotinamide => Nicotinate. Nicotinamide + H2O <=> Nicotinate + Ammonia (R01268, EC 3.5.1.19). Catalysed by nicotinamidase/pyrazinamidase: J5M86_04755.
  NAD+ => Nicotinamide D-ribonucleotide. NAD+ + H2O <=> AMP + Nicotinamide D-ribonucleotide (R00103, EC 3.6.1.22). Catalysed by NAD+ diphosphatase: nudC.
  Nicotinamide D-ribonucleotide <=> NAD+. ATP + Nicotinamide D-ribonucleotide <=> Diphosphate + NAD+ (R00137, EC 2.7.7.1, 2.7.7.18). Catalysed by nicotinate-nucleotide adenylyltransferase: nadD; HTH-type transcriptional regulator, transcriptional repressor of NAD biosynthesis genes: J5M86_14675.
  NAD+ => NADP+. ATP + NAD+ <=> ADP + NADP+ (R00104, EC 2.7.1.23). Catalysed by NAD+ kinase: J5M86_06370.
  Nicotinamide D-ribonucleotide => Nicotinate D-ribonucleotide. Nicotinamide D-ribonucleotide + H2O <=> Nicotinate D-ribonucleotide + Ammonia (R02322, EC 3.5.1.42). Catalysed by nicotinamide-nucleotide amidase: J5M86_09570.
  Nicotinamide D-ribonucleotide => Nicotinamide-beta-riboside. Nicotinamide D-ribonucleotide + H2O <=> Nicotinamide-beta-riboside + Orthophosphate (R02323, EC 3.1.3.5). Catalysed by 5'-nucleotidase: J5M86_12175; 5'-nucleotidase: J5M86_03800; 5'/3'-nucleotidase: J5M86_00675.
  Nicotinamide-beta-riboside <=> Nicotinamide. Nicotinamide-beta-riboside + Orthophosphate <=> Nicotinamide + alpha-D-Ribose 1-phosphate (R02294, EC 2.4.2.1). Catalysed by purine-nucleoside phosphorylase: J5M86_03975.
  Nicotinamide-beta-riboside => Nicotinamide D-ribonucleotide. ATP + Nicotinamide-beta-riboside <=> ADP + Nicotinamide D-ribonucleotide (R02324, EC 2.7.1.22). Catalysed by HTH-type transcriptional regulator, transcriptional repressor of NAD biosynthesis genes: J5M86_14675.

This pathway is Nicotinate and nicotinamide metabolism - Yimella sp. cx-51.
KEGG pathway yim00760
Class: Metabolism > Metabolism of cofactors and vitamins

Modules complete in this genome:
  NAD biosynthesis, aspartate => quinolinate => NAD (M00115)
